D-gluconate degradation in Cathartes aura

Class: Carbohydrate acid metabolism. Proteins placed by automatic annotation (unreviewed entries).

Member: gluconokinase (EC 2.7.1.12). Genes: N323_11284 (A0A091L4Q0)
  D-gluconate + ATP = 6-phospho-D-gluconate + ADP + H(+) [RHEA:19433]
